Organism: Thermococcus thioreducens. Proteins placed by automatic annotation (unreviewed entries).

Other members. Genes: A3L14_04355 (A0A0Q2MPD6)

Pathway: galactose metabolism (carbohydrate metabolism) in Thermococcus thioreducens.
